Signaling by MET

Organism: Rattus norvegicus
Source: Reactome R-RNO-6806834

Inferred computationally, by protein orthology, from the curated human pathway; names of forms and residue numbers follow that pathway's proteins.

References, PMID: 11430831, 1655790, 9038378, 19996456, 8302603, 7854453, 20802513, 7731718, 7513258, 1846706, 16461907, 22270953, 10753869, 15167892, 15070743, 21102609, 6590967, 15301554, 17662939, 15218027, 15249655, 24518591, 9407027, 12726861, 1827664, 25992381, 12948444, 12147692, 18614017, 17403932, 8208547, 8384622, 19881549, 16782899, 7651534, 7854452, 10648629, 9140397, 14685170, 10734310, 12006644, 11081636, 7708691, 10871282, 16113677, 15180923, 10521801, 9070211, 2423252

Part of: Signaling by Receptor Tyrosine Kinases
Child pathways:
- MET activates PI3K/AKT signaling
- MET activates STAT3
- MET receptor recycling
- MET promotes cell motility
- Negative regulation of MET activity
- MET activates RAS signaling
- MET activates PTPN11
- MET Receptor Activation

Genes (sub-pathways included) (62): 7748, 8966, A0A8I6AAU0, A0A8I6GK94, Arf6, C113802, C119619, Cbl, Crk, Crkl, Dock7, Eps15, Gab1, Gga3, Grb2, Hgf, Hgfac, Hgs, Hpn, Hras, Itga2, Itga3, Itgb1, Kras, Lama4, Lrig1, Megf11, Met, Nras, Pik3ca, Pik3r1, Ptk2, Ptpn1, Ptpn11, Ptpn2, Rab4a, Rab4b, Rac1, Ranbp10, Ranbp9, Rap1a, Rap1b, Rapgef1, Rps27a, Sh3gl1, Sh3gl2, Sh3gl3, Sh3kbp1, Shc1, Sos1, Spint1, Spint2, Src, Stam, Stam2, Stat3, Tns3, Tns4, Uba52, Ubb, Ubc, Usp8